A KEGG organism pathway
Organism: Marinobacter shengliensis (Prokaryotes > Bacteria > other Gammaproteobacteria > Marinobacter)
Genes are placed on KEGG's reference pathway by orthology. The organism may not use every step.

Reactions:
* Acrylamide => Acrylic acid. Acrylic acid + Ammonia <=> Acrylamide + H2O (R05551, EC 3.5.1.4). Catalysed by amidase: gatA (MAALD49_02000), MAALD49_12700, amiE (MAALD49_38740).
* 3-Vinylcatechol => 2-Hydroxy-6-oxoocta-2,4,7-trienoate. 3-Vinylcatechol + Oxygen <=> 2-Hydroxy-6-oxoocta-2,4,7-trienoate (R05404, EC 1.13.11.2). Catalysed by catechol 2,3-dioxygenase: MAALD49_03390, MAALD49_03460, MAALD49_03830.
* 2-Hydroxy-6-oxoocta-2,4,7-trienoate => Acrylic acid + 2-Hydroxy-2,4-pentadienoate. 2-Hydroxy-6-oxoocta-2,4,7-trienoate + H2O <=> 2-Hydroxy-2,4-pentadienoate + Acrylic acid (R05362, EC 3.7.1.9). Catalysed by 2-hydroxymuconate-semialdehyde hydrolase: MAALD49_03850.
* 2-Phenylacetamide => Phenylacetic acid. 2-Phenylacetamide + H2O <=> Phenylacetic acid + Ammonia (R02540, EC 3.5.1.4). Catalysed by amidase: gatA, MAALD49_12700, amiE.

This pathway is Styrene degradation - Marinobacter shengliensis.
KEGG pathway mshe00643
Class: Metabolism > Xenobiotics biodegradation and metabolism
